One subsystem of AGORA2 Bacteroides fluxus YIT 12057, a genome-scale metabolic model of Bacteroides fluxus YIT 12057, version 2.01: 8 reactions and 7 genes.

1. L,L-diaminopimelate aminotransferase, EC 2.6.1.83
   LL-2,6-Diaminoheptanedioate + 2-Oxoglutarate <-> L-glutamate + H2O + H+ + 2,3,4,5-Tetrahydrodipicolinate  (cytosol)
   Genes: 763034.3.3192.peg

2. 4-hydroxy-tetrahydrodipicolinate reductase
   4-hydroxy-tetrahydrodipicolinate + H+ + NADH <-> H2O + NAD+ + 2,3,4,5-Tetrahydrodipicolinate  (cytosol)
   Genes: 763034.3.566.peg

3. Dihydrodipicolinate reductase (NADPH), reversible, EC 1.3.1.26
   2,3-Dihydrodipicolinate + H+ + NADPH <-> NADP+ + 2,3,4,5-Tetrahydrodipicolinate  (cytosol)

4. 4-hydroxy-tetrahydrodipicolinate synthase
   L-Aspartate 4-semialdehyde + Pyruvate <-> 4-hydroxy-tetrahydrodipicolinate + H2O + H+  (cytosol)
   Genes: 763034.3.28.peg

5. Lysine biosynthesis AAA pathway 2/AcetylCoA to Lysine
   N2-Acetyl-L-aminoadipyl-delta-phosphate + NADPH -> N2-Acetyl-L-aminoadipate semialdehyde + NADP+ + phosphate  (cytosol)
   Genes: g.3281.peg.2052

6. diaminopimelate epimerase, EC 5.1.1.7
   LL-2,6-Diaminoheptanedioate <-> meso-2,6-Diaminoheptanedioate  (cytosol)
   Genes: 763034.3.1171.peg

7. diaminopimelate decarboxylase, EC 4.1.1.20
   meso-2,6-Diaminoheptanedioate + H+ -> CO2 + L-lysine  (cytosol)
   Genes: g.3281.peg.3026

8. Lysine 2,3-aminomutase (EC 5.4.3.2)
   L-lysine <-> (3S)-3,6-Diaminohexanoate  (cytosol)
   Genes: g.3281.peg.285

Genes: 763034.3.3192.peg, 763034.3.566.peg, 763034.3.28.peg, g.3281.peg.2052, g.3281.peg.3026, 763034.3.1171.peg, g.3281.peg.285

Subsystem: Lysine metabolism